Racgap1
Organism: Rattus norvegicus (translated from human by orthology)
Evidence: text mining, prediction, high-throughput screens or automatic expansion of pathway diagrams; not curated as such by hand
Identifier: A0A8I5ZS98

Text-mined or predicted regulation:
1. Transcription factors without a cited paper, each regulates transcription of Racgap1: A0A0G2K7Q3 [JASPAR, ReMap, DoRothEA confidence C]; A0A8I5ZMQ8 [ARACNe-GTEx, PAZAR, DoRothEA confidence D]; A0A8I5ZPH2 [ReMap, DoRothEA confidence D]; Egr1, Ets1, Fos, Foxa1, Gata2, Gata3, Tfap2c [PAZAR, DoRothEA confidence D]; Yy1 [ENCODE-proximal]